# Photosynthesis - Microcystis aeruginosa
KEGG pathway mar00195
Organism: Microcystis aeruginosa (Prokaryotes > Bacteria > Cyanobacteriota > Microcystis)
Derived from the reference map by orthology, which does not show that the pathway is active here.
Class: Metabolism > Energy metabolism

[Reactions]
* Plastoquinol + Oxidized plastocyanin => Plastoquinone + Reduced plastocyanin. Plastoquinol + 2 Oxidized plastocyanin + 2 H+ <=> Plastoquinone + 2 Reduced plastocyanin + 4 H+ (R03817, EC 7.1.1.6). Catalysed by cytochrome b6-f complex iron-sulfur subunit: petC1 (MAE_19220), petC2 (MAE_29060).
* Plastoquinone + H2O => Plastoquinol + Oxygen. 2 H2O + 2 Plastoquinone + 4 hn <=> Oxygen + 2 Plastoquinol (R09503, EC 1.10.3.9). Catalysed by photosystem II P680 reaction center D1 protein: psbA1 (MAE_10220), psbA2 (MAE_10380), psbA3 (MAE_10510), psbA5 (MAE_58140), psbA4 (MAE_10800); photosystem II P680 reaction center D2 protein: psbD2 (MAE_17980), psbD1 (MAE_41160).
* Reduced plastocyanin + Oxidized ferredoxin => Oxidized plastocyanin + Reduced ferredoxin. Reduced plastocyanin + Oxidized ferredoxin + hn <=> Oxidized plastocyanin + Reduced ferredoxin (R09542, EC 1.97.1.12). Catalysed by photosystem I P700 chlorophyll a apoprotein A1: psaA (MAE_47560); photosystem I P700 chlorophyll a apoprotein A2: psaB (MAE_47570); photosystem I iron-sulfur center: psaC (MAE_59230).

[Other genes on the map]
* psbB (MAE_32990): photosystem II core light harvesting protein [K02704]
* psbC (MAE_41150): photosystem II CP43 protein [K02705]
* psbE (MAE_33030): photosystem II cytochrome b559 alpha subunit [K02707]
* psbF (MAE_33020): photosystem II cytochrome b559 beta subunit [K02708]
* psbH (MAE_54000): photosystem II reaction center protein H [K02709]
* psbI (MAE_51230): photosystem II reaction center I protein [K02710]
* psbJ (MAE_33000): photosystem II reaction center protein J [K02711]
* psbK (MAE_11900): photosystem II PsbK protein [K02712]
* psbL (MAE_33010): photosystem II reaction center protein L [K02713]
* psbM (MAE_53260): photosystem II reaction center M protein [K02714]
* psbO (MAE_44250): photosystem II manganese-stabilizing polypeptide [K02716]
* psbP (MAE_24260): photosystem II oxygen-evolving complex 23K protein [K02717]
* psbT (MAE_43890): photosystem II psbT protein [K02718]
* psbU (MAE_36490): photosystem II 12 kDa extrinsic protein [K02719]
* psbV (MAE_11820): cytochrome c550 [K02720]
* psbX (MAE_51330): photosystem II PsbX protein [K02722]
* psbY (MAE_30060): photosystem II protein [K02723]
* psbZ (MAE_32210): photosystem II reaction center protein Z [K02724]
* psb27 (MAE_23490): photosystem II 11 kDa protein [K08902]
* psb28 (MAE_54390): photosystem II reaction center 13 kDa protein [K08903]
* psb28 (MAE_25430): photosystem II 13 kDa protein [K08904]
* psaD (MAE_23300): photosystem I subunit II [K02692]
* psaE (MAE_31800): photosystem I reaction center subunit IV [K02693]
* psaF (MAE_47290): photosystem I subunit III [K02694]
* psaI (MAE_43700): photosystem I subunit VIII [K02696]
* psaJ (MAE_47300): photosystem I subunit IX [K02697]
* psaK2 (MAE_36010): alternative photosystem I reaction center subunit X [K02698]
* psaK1 (MAE_32010): photosystem I reaction center subunit X [K02698]
* psaL (MAE_43690): photosystem I subunit XI [K02699]
* psaM (MAE_09490): photosystem I subunit XII [K02700]
* petA (MAE_19230): apocytochrome f [K02634]
* petB (MAE_33570): cytochrome b6 [K02635]
* petD (MAE_33560): cytochrome b6-f complex subunit 4 [K02637]
* petG (MAE_46340): cytochrome b6-f complex subunit 5 [K02640]
* petM (MAE_25440): cytochrome b6-f complex subunit [K02643]
* petN (MAE_26100): cytochrome b6-f complex subunit VIII [K03689]
* petE (MAE_56270): plastocyanin [K02638]
* petF1 (MAE_36530): ferredoxin I [K02639]
* fdx (MAE_41230): ferredoxin [K02639]
* petF (MAE_14490): ferredoxin [K02639]
* petF2 (MAE_42660): ferredoxin I [K02639]
* petH (MAE_12570): ferredoxin-NADP oxidoreductase [K02641; EC 1.18.1.2]
* petJ (MAE_56280): cytochrome c553 [K08906]
* atpE (MAE_00930): ATP synthase F1 sector epsilon subunit [K02114]
* atpB (MAE_00920): ATP synthase beta subunit [K02112; EC 7.1.2.2, 7.2.2.1]
* atpC (MAE_50170): ATP synthase CF1 gamma chain [K02115]
* atpA (MAE_50160): ATP synthase CF1 alpha chain [K02111; EC 7.1.2.2, 7.2.2.1]
* atpD (MAE_50150): ATP synthase CF1 delta chain [K02113]
* AtpG (MAE_50130): ATP synthase subunit b' [K02109]
* atpF (MAE_50140): ATP synthase CF0 B chain [K02109]
* atpH (MAE_50120): ATP synthase CF0 C chain [K02110]
* atpI (MAE_50110): ATP synthase CF0 A chain [K02108]

[Modules complete in this genome]
* F-type ATPase, prokaryotes and chloroplasts (M00157)
* Photosystem II (M00161)
* Photosystem I (M00163)
